A KEGG organism pathway
Organism: Providencia zhijiangensis (Prokaryotes > Bacteria > Enterobacteria > Providencia)
The steps and any description are KEGG's general ones. This genome's genes are matched to them by orthology.
Only part of this genome's gene assignments is listed here.

## Genes
QS795_001080: fimbrial protein [K07345]
QS795_002180: fimbrial protein [K07345]
QS795_007790: fimbrial protein [K07345]
sctI (QS795_000740): type III secretion system protein [K22487]

This pathway is Shigellosis - Providencia zhijiangensis.
KEGG pathway pzj05131
Class: Human Diseases > Infectious disease: bacterial
